Multi-process regulation > circadian clock system > morning element regulation > repression factor (CHE)
Brachypodium distachyon, MapMan bin assignment (PLAZA 5.0)

Identifier: 27.1.5.3
Parent bin: Multi-process regulation > circadian clock system > morning element regulation

Genes assigned to this bin (2):
- LOC100822452 (transcription factor TCP7)
- LOC104583882 (transcription factor TCP7-like)
